Organism: Magnolia biondii
Source: MapMan bin assignment (PLAZA 5.0)

Genes assigned to this bin (1):
- MBI04_g09533_MAGBIO

MapMan bin: Coenzyme metabolism > biotin biosynthesis > 7-keto-8-aminopelargonic acid (KAPA) synthase
Identifier: 7.6.1
Parent bin: Coenzyme metabolism > biotin biosynthesis
